# Degradation of flavonoids - Defluviitoga tunisiensis
KEGG pathway dtn00946
Organism: Defluviitoga tunisiensis (Prokaryotes > Bacteria > Thermotogota > Defluviitoga)
The steps and any description are KEGG's general ones. This genome's genes are matched to them by orthology.
Class: Metabolism > Biosynthesis of other secondary metabolites

Flavonoids are polyphenolic compounds with the C6-C3-C6 skeleton structure. Natural flavonoids, including their O-glycoside and C-glycoside forms, are synthesized as plant secondary metabolites and thus ubiquitously found in foods of plant origin. Because of the potential health benefits of dietary flavonoids, there has been much interest in characterizing the involvement of gut microbiome and identifying key metabolites and their interactions. For example, equol metabolized from soy products is known to have estrogenic activity.

## Reactions
* Daidzin => Daidzein. Daidzin + H2O <=> Daidzein + beta-D-Glucose (R13051, EC 3.2.1.21). Catalysed by beta-glucosidase: bglB1 (DTL3_1036), bglB3 (DTL3_1195), DTL3_1342; beta-glucosidase: bglA (DTL3_1194).
* Genistin => Genistein. Genistin + H2O <=> Genistein + beta-D-Glucose (R13052, EC 3.2.1.21). Catalysed by beta-glucosidase: bglB1, bglB3, DTL3_1342; beta-glucosidase: bglA.
* Isoquercitrin => Quercetin. Isoquercitrin + H2O <=> Quercetin + beta-D-Glucose (R13065, EC 3.2.1.21). Catalysed by beta-glucosidase: bglB1, bglB3, DTL3_1342; beta-glucosidase: bglA.
* Naringenin 7-O-beta-D-glucoside => Naringenin. Naringenin 7-O-beta-D-glucoside + H2O <=> Naringenin + beta-D-Glucose (R13081, EC 3.2.1.21). Catalysed by beta-glucosidase: bglB1, bglB3, DTL3_1342; beta-glucosidase: bglA.

## Compounds on the reference map, across all species
Oxaloacetate; Quercetin; Naringenin; 4-Hydroxyphenylacetate; Phloretin; Dihydrokaempferol; 3,4-Dihydroxyphenylacetate; Apigenin; Luteolin; Taxifolin; Phloretate; Phloroglucinol; Isoquercitrin; Rutin; Eriodictyol; Kaempferol; Genistein; Naringenin 7-O-beta-D-glucoside; Genistin; Naringin; Daidzein; Daidzin; 3,4-Dihydroxyphenylpropanoate; Puerarin; 4-Hydroxycinnamoylmethane; Equol; Dihydrogenistein; Alphitonin; Maesopsin; (R)-Dihydrodaidzein; (S)-Dihydrodaidzein; (3S,4R)-Tetrahydrodaidzein; O-Desmethylangolensin; 6'-Hydroxy-O-desmethylangolensin; 3-Hydroxyphloretin; 5,7,8-Trihydroxy-2-(4-hydroxyphenyl)-2,3-dihydro-4H-chromen-4-one; (2E,4E)-2,4-Dihydroxy-4-[6-(4-hydroxyphenyl)-2,4-dioxodihydro-2H-pyran-3(4H)-ylidene]but-2-enoate; 5-(4-Hydroxyphenyl)-3-oxovalero-delta-lactone; 5-Hydroxy-5-(4-hydroxyphenyl)-3-oxopentanoate; 4-Hydroxy-4-(4-hydroxyphenyl)-butan-2-one

## Related pathways
* Citrate cycle (TCA cycle)
